EMBL GEMs Corynebacterium lubricantis DSM 45231: Murein Biosynthesis
Organism: Corynebacterium lubricantis DSM 45231
3 reactions and 5 genes.
The model file names no subsystems; reactions are grouped by the subsystem or pathway that their identifiers have in BiGG, VMH, KEGG or MetaCyc, so a group may be only a fragment of its pathway.

1. Murein D,D-carboxypeptidase (murein5p4p) (periplasm), EC 3.4.16.4
   H2O + Two linked disacharide pentapeptide and tetrapeptide murein units (uncrosslinked, middle of chain) → D-Alanine + Two linked disacharide tetrapeptide murein units (uncrosslinked, middle of chain)  (periplasm)
   Genes: WP_033378040.1

2. Murein polymerizing transglycosylase
   2 Undecaprenyl-diphospho-N-acetylmuramoyl-(N-acetylglucosamine)-L-ala-D-glu-meso-2,6-diaminopimeloyl-D-ala-D-ala [cytosol] → 2 H+ [cytosol] + 2 Undecaprenyl diphosphate [cytosol] + Two linked disacharide pentapeptide murein units (uncrosslinked, middle of chain) [periplasm]
   Genes: WP_018296557.1 or WP_026196377.1 or (WP_018296557.1 and WP_026196402.1) or (WP_026196377.1 and WP_026196402.1)

3. Murein crosslinking transpeptidase 1A:(A2pm->D-ala) (periplasm)
   Two linked disacharide pentapeptide murein units (uncrosslinked, middle of chain) → D-Alanine + Two disacharide linked murein units, pentapeptide crosslinked tetrapeptide (A2pm->D-ala) (middle of chain)  (periplasm)
   Genes: WP_018296557.1 or WP_018298093.1 or WP_026196377.1